Ndufa9
Organism: Mus musculus (translated from human by orthology)
Evidence: text mining, prediction, high-throughput screens or automatic expansion of pathway diagrams; not curated as such by hand
Identifier: Q9DC69
Protein name: NADH dehydrogenase [ubiquinone] 1 alpha subcomplex subunit 9, mitochondrial

Text-mined or predicted regulation:
1. Transcription factors without a cited paper, each regulates transcription of Ndufa9: Ets1, Gata2, Hnf4a [PAZAR, DoRothEA confidence D]; Stat1 [HOCOMOCO, PAZAR, DoRothEA confidence C]; Yy1 [ENCODE-proximal]